EMBL GEMs Chishuiella changwenlii DSM 27989: Citric Acid Cycle
Organism: Chishuiella changwenlii DSM 27989
12 reactions and 12 genes.
The model file names no subsystems; reactions are grouped by the subsystem or pathway that their identifiers have in BiGG, VMH, KEGG or MetaCyc, so a group may be only a fragment of its pathway.

1. Oxoglutarate dehydrogenase (dihydrolipoamide S-succinyltransferase), EC 2.3.1.61
   Coenzyme A + S Succinyldihydrolipoamide => Succinyl-CoA + Dihydrolipoamide  (cytosol)
   Genes: WP_072931574.1

2. Succinyl-CoA synthetase (ADP-forming), EC 6.2.1.5
   ATP + Coenzyme A + Succinate <=> ADP + Phosphate + Succinyl-CoA  (cytosol)
   Genes: WP_072929437.1 and WP_072933609.1

3. Fumarase, EC 4.2.1.2
   Fumarate + H2O <=> L-Malate  (cytosol)
   Genes: WP_072933046.1

4. Malate dehydrogenase (ubiquinone 8 as acceptor)
   L-Malate + Ubiquinone-8 => Oxaloacetate + Ubiquinol-8  (cytosol)
   Genes: WP_072930790.1

5. Citrate synthase, EC 2.3.3.3
   Acetyl-CoA + H2O + Oxaloacetate => Citrate + Coenzyme A + H+  (cytosol)
   Genes: WP_072929267.1

6. Aconitase, EC 4.2.1.3
   Citrate <=> Isocitrate  (cytosol)
   Genes: WP_072929065.1 or WP_072929067.1

7. Aconitase (half-reaction B, Isocitrate hydro-lyase), EC 4.2.1.3
   Cis-Aconitate + H2O <=> Isocitrate  (cytosol)
   Genes: WP_072929065.1

8. Isocitrate dehydrogenase (NADP), EC 1.1.1.42
   Isocitrate + Nicotinamide adenine dinucleotide phosphate <=> 2-Oxoglutarate + CO2 + Nicotinamide adenine dinucleotide phosphate - reduced  (cytosol)
   Genes: WP_072932559.1

9. 2-Oxogluterate dehydrogenase, EC 2.3.1.61
   2-Oxoglutarate + Coenzyme A + Nicotinamide adenine dinucleotide => CO2 + Nicotinamide adenine dinucleotide - reduced + Succinyl-CoA  (cytosol)
   Genes: WP_072931572.1 and WP_072931574.1 and WP_072932880.1

10. 2 oxoglutarate decarboxylase, EC 4.1.1.71
   2-Oxoglutarate + H+ => CO2 + Succinic semialdehyde  (cytosol)
   Genes: WP_072931356.1 or WP_072931572.1

11. Aconitase (half-reaction A, Citrate hydro-lyase), EC 4.2.1.3
   Citrate <=> Cis-Aconitate + H2O  (cytosol)
   Genes: WP_072929065.1

12. Malate dehydrogenase (menaquinone 8 as acceptor)
   L-Malate + Menaquinone 8 => Menaquinol 8 + Oxaloacetate  (cytosol)
   Genes: WP_072930790.1